L-arginine biosynthesis in Lentzea tibetensis

Class: Amino-acid biosynthesis. Proteins placed by automatic annotation (unreviewed entries).

Sub-pathway: N(2)-acetyl-L-ornithine from L-glutamate
Step 1 of 4: amino-acid N-acetyltransferase (EC 2.3.1.1); glutamate N-acetyltransferase (EC 2.3.1.35). Genes: argJ (FKR81_35330, A0A563EIC6)
  L-glutamate + acetyl-CoA = N-acetyl-L-glutamate + CoA + H(+) [RHEA:24292]
  N(2)-acetyl-L-ornithine + L-glutamate = N-acetyl-L-glutamate + L-ornithine [RHEA:15349]
Step 2 of 4: acetylglutamate kinase (EC 2.7.2.8). Genes: argB (FKR81_35325, A0A563EIB9)
  N-acetyl-L-glutamate + ATP = N-acetyl-L-glutamyl 5-phosphate + ADP [RHEA:14629]
Step 3 of 4: N-acetyl-gamma-glutamyl-phosphate reductase (EC 1.2.1.38). Genes: argC (FKR81_35335, A0A563EIE1), argC (FKR81_26550, A0A563ENL2)
  N-acetyl-L-glutamate 5-semialdehyde + phosphate + NADP(+) = N-acetyl-L-glutamyl 5-phosphate + NADPH + H(+) [RHEA:21588]
Step 4 of 4: acetylornithine transaminase (EC 2.6.1.11). Genes: argD (FKR81_35320, A0A563EIW9)
  N(2)-acetyl-L-ornithine + 2-oxoglutarate = N-acetyl-L-glutamate 5-semialdehyde + L-glutamate [RHEA:18049]

Sub-pathway: carbamoyl phosphate from bicarbonate
Step 1 of 1: carbamoyl-phosphate synthase (glutamine-hydrolyzing) (EC 6.3.5.5). Genes: carA (FKR81_17195, A0A563ETG6)
  hydrogencarbonate + L-glutamine + 2 ATP + H2O = carbamoyl phosphate + L-glutamate + 2 ADP + phosphate + 2 H(+) [RHEA:18633]
  L-glutamine + H2O = L-glutamate + NH4(+) [RHEA:15889]
Step 1 of 1: carbamoyl-phosphate synthase (glutamine-hydrolyzing) (EC 6.3.5.5); carbamoyl-phosphate synthase (ammonia) (EC 6.3.4.16). Genes: carB (FKR81_17190, A0A563ESY9)
  hydrogencarbonate + L-glutamine + 2 ATP + H2O = carbamoyl phosphate + L-glutamate + 2 ADP + phosphate + 2 H(+) [RHEA:18633]
  hydrogencarbonate + NH4(+) + 2 ATP = carbamoyl phosphate + 2 ADP + phosphate + 2 H(+) [RHEA:18029]

Sub-pathway: L-arginine from L-ornithine and carbamoyl phosphate
Step 2 of 3: argininosuccinate synthase (EC 6.3.4.5). Genes: argG (FKR81_35305, A0A563EIQ3), argG (FKR81_33820, A0A563EL76)
  L-citrulline + L-aspartate + ATP = 2-(N(omega)-L-arginino)succinate + AMP + diphosphate + H(+) [RHEA:10932]
Step 3 of 3: argininosuccinate lyase (EC 4.3.2.1). Genes: argH (FKR81_35300, A0A563EJ80)
  2-(N(omega)-L-arginino)succinate = fumarate + L-arginine [RHEA:24020]

Not placed at a step:
Other members. Genes: argR (FKR81_35310, A0A563EIU1)
